GDP-mannose biosynthesis

Organism: Camellia sinensis
Source: TeaCyc enzyme list, placed on PMN pathways by enzyme name (computationally predicted pathway/genome database)

Reaction steps:
1. α-D-glucose 6-phosphate <=> β-D-fructofuranose 6-phosphate (EC 5.3.1.9; PGLUCISOM-RXN)
   enzyme: glucose-6-phosphate isomerase, encoded by CSS0021951, CSS0001719, CSS0002435, CSS0026525, CSS0030378, CSS0012340, CSS0045493, CSS0045943, CSS0034477, CSS0046775, CSS0015322
2. β-D-fructofuranose 6-phosphate <=> D-mannopyranose 6-phosphate (EC 5.3.1.8; MANNPISOM-RXN)
   enzyme: mannose-6-phosphate isomerase, encoded by CSS0042454, CSS0000826, CSS0028401
3. D-mannopyranose 6-phosphate => α-D-mannose 1-phosphate (EC 5.4.2.8; PHOSMANMUT-RXN)
   enzyme: phosphomannomutase, encoded by CSS0042688, CSS0025539, CSS0029944, CSS0030320, CSS0014093, CSS0047600, CSS0015131, CSS0016921, CSS0038780, CSS0039842
4. H+ + α-D-mannose 1-phosphate + GTP => GDP-α-D-mannose + diphosphate (EC 2.7.7.13; 2.7.7.13-RXN)
   enzyme: mannose-1-phosphate guanylyltransferase, encoded by CSS0023021, CSS0004387, CSS0033764, CSS0040200

Genes (28): CSS0021951, CSS0001719, CSS0002435, CSS0026525, CSS0030378, CSS0012340, CSS0045493, CSS0045943, CSS0034477, CSS0046775, CSS0015322, CSS0042454, CSS0000826, CSS0028401, CSS0042688, CSS0025539, CSS0029944, CSS0030320, CSS0014093, CSS0047600, CSS0015131, CSS0016921, CSS0038780, CSS0039842, CSS0023021, CSS0004387, CSS0033764, CSS0040200

Identifier: PWY-5659
Pathway class: GDP-sugar Biosynthesis
Linked pathways: GDP-α-D-mannose -> GDP-L-fucose biosynthesis I (from GDP-D-mannose)
Evidence in the reference record: experimental

Summary (from the reference record of this pathway):
General Information: Most of the carbon fixed by higher plants is used in the the synthesis of the cell wall. In addition, smaller amounts are also incorporated into a variety of glycosylated molecules, such as glycoproteins, proteoglycans and glycolipids. The enzymes involved in the synthesis of these molecules are known as glycosyltransferases, which utilize nucleoside 5'-diphospho-sugars (also known as or NTP-sugars, sugar nucleotides or nucleotide sugars) as donor substrates. Two of the major points of synthesis of NTP-sugars are the synthesis of UDP-D-glucose and GDP-α-D-mannose, from which most other NTP-sugars are derived. GDP-α-D-mannose is synthesized from α-D-mannose 1-phosphate and GTP by a GDP-mannose pyrophosphorylase. GDP-mannose is a precursor for a number of other GDP-sugars including GDP-L-fucose and GDP-β-L-galactose, the latter being involved in ascorbic acid (vitamin C) biosynthesis (see L-ascorbate biosynthesis I (L-galactose pathway)). Furthermore, GDP-mannose is important for the addition of mannose residues to cell wall molecules [PMID 11226227], as well as a precursor of GDP-fucose (see GDP-L-fucose biosynthesis I (from GDP-D-mannose)), which is used to add fucose residues [PMID 10373113, 11226227].
